Organism: Hymenobacter edaphi. Proteins placed by automatic annotation (unreviewed entries).

Sub-pathway: GMP from XMP (L-Gln route)
Step 1 of 1: GMP synthase (glutamine-hydrolyzing) (EC 6.3.5.2). Genes: guaA (DLM85_01825, A0A328BSF4)
  XMP + L-glutamine + ATP + H2O = GMP + L-glutamate + AMP + diphosphate + 2 H(+) [RHEA:11680]

Pathway: GMP biosynthesis (purine metabolism) in Hymenobacter edaphi.
